Pathway: Biosynthesis of various plant secondary metabolites - Pseudomonas vanderleydeniana
KEGG pathway pvw00999
Organism: Pseudomonas vanderleydeniana (Prokaryotes > Bacteria > other Gammaproteobacteria > Pseudomonas)
Projected from a reference pathway through KEGG orthologs, so not all of it need apply to this organism.
Class: Metabolism > Biosynthesis of other secondary metabolites

[Reactions]
  L-Methionine => S-Adenosyl-L-methionine. Orthophosphate + Diphosphate + S-Adenosyl-L-methionine <=> ATP + L-Methionine + H2O (R00177, EC 2.5.1.6). Catalysed by S-adenosylmethionine synthetase: metK (HU752_030475).
  cis-beta-D-Glucosyl-2-hydroxycinnamate => cis-2-Hydroxycinnamate. cis-beta-D-Glucosyl-2-hydroxycinnamate + H2O <=> cis-2-Hydroxycinnamate + D-Glucose (R04998, EC 3.2.1.21). Catalysed by beta-glucosidase: bglX (HU752_007920).
  3-Dehydroshikimate => 3,5-Dehydroshikimate. 3-Dehydroshikimate + NADP+ <=> 3,5-Dehydroshikimate + NADPH + H+ (R12885, EC 1.1.1.25). Catalysed by shikimate dehydrogenase: aroE (HU752_001185).
